GDP-alpha-D-mannose biosynthesis in Vreelandella zhuhanensis

Class: Nucleotide-sugar biosynthesis. Proteins placed by automatic annotation (unreviewed entries).

Sub-pathway: GDP-alpha-D-mannose from alpha-D-mannose 1-phosphate (GTP route)
Step 1 of 1: mannose-1-phosphate guanylyltransferase (EC 2.7.7.13). Genes: GPM19_02495 (A0A7X3GY73)
  alpha-D-mannose 1-phosphate + GTP + H(+) = GDP-alpha-D-mannose + diphosphate [RHEA:15229]
